Organism: Jaminaea rosea. Proteins placed by automatic annotation (unreviewed entries).

Sub-pathway: (S)-malate from isocitrate
Step 2 of 2: malate synthase (EC 2.3.3.9). Genes: BDZ90DRAFT_243553 (A0A316UIC5)
  glyoxylate + acetyl-CoA + H2O = (S)-malate + CoA + H(+) [RHEA:18181]

Pathway: glyoxylate cycle (carbohydrate metabolism) in Jaminaea rosea.
